Menaquinone biosynthesis in Corynebacterium urogenitale

Class: Quinol/quinone metabolism. Proteins placed by automatic annotation (unreviewed entries).

Sub-pathway: menaquinol from 1,4-dihydroxy-2-naphthoate
Step 1 of 2: 1,4-dihydroxy-2-naphthoate polyprenyltransferase (EC 2.5.1.74). Genes: menA (CUROG_09100, A0A5J6Z8B8)
  an all-trans-polyprenyl diphosphate + 1,4-dihydroxy-2-naphthoate + H(+) = a 2-demethylmenaquinol + CO2 + diphosphate [RHEA:26478]
Step 2 of 2: demethylmenaquinone methyltransferase (EC 2.1.1.163). Genes: ubiE3 (CUROG_09055, A0A5J6ZBU7)
  a 2-demethylmenaquinol + S-adenosyl-L-methionine = a menaquinol + S-adenosyl-L-homocysteine + H(+) [RHEA:42640]

Not placed at a step:
Member: 2-succinyl-5-enolpyruvyl-6-hydroxy-3-cyclohexene-1-carboxylic-acid synthase (EC 2.2.1.9). Genes: menD (CUROG_09070, A0A5J6Z7W5)
  isochorismate + 2-oxoglutarate + H(+) = 5-enolpyruvoyl-6-hydroxy-2-succinyl-cyclohex-3-ene-1-carboxylate + CO2 [RHEA:25593]
Member: 1,4-dihydroxy-2-naphthoyl-CoA synthase (EC 4.1.3.36). Genes: menB (CUROG_09085, A0A5J6ZA59)
  2-succinylbenzoyl-CoA + H(+) = 1,4-dihydroxy-2-naphthoyl-CoA + H2O [RHEA:26562]
